N(7)-methylguanine-tRNA biosynthesis in Sphaerotilus mobilis

Class: tRNA modification. Proteins placed by automatic annotation (unreviewed entries).

Member: tRNA (guanine(46)-N(7))-methyltransferase (EC 2.1.1.33). Genes: trmB (EV685_1261, A0A4Q7LS66)
  guanosine(46) in tRNA + S-adenosyl-L-methionine = N(7)-methylguanosine(46) in tRNA + S-adenosyl-L-homocysteine [RHEA:42708]
